Cell cycle organisation > organellar DNA replication > RNA primer removal > mitochondrial RNA exonuclease
Carpinus fangiana, MapMan bin assignment (PLAZA 5.0)

Identifier: 13.5.6.2
Parent bin: Cell cycle organisation > organellar DNA replication > RNA primer removal

Genes assigned to this bin (1):
- Cfa015263
